Glycine biosynthesis in Allolucifera butyrica

Class: Amino-acid biosynthesis. Proteins placed by automatic annotation (unreviewed entries).

Sub-pathway: glycine from L-serine
Step 1 of 1: glycine hydroxymethyltransferase (EC 2.1.2.1). Genes: glyA (LUCI_1773, A0A498R6M5)
  (6R)-5,10-methylene-5,6,7,8-tetrahydrofolate + glycine + H2O = (6S)-5,6,7,8-tetrahydrofolate + L-serine [RHEA:15481]
